# Phosphotransferase system (PTS) - Paraburkholderia bonniea
KEGG pathway pbon02060
Organism: Paraburkholderia bonniea (Prokaryotes > Bacteria > Betaproteobacteria > Paraburkholderia)
Derived from the reference map by orthology, which does not show that the pathway is active here.
Class: Environmental Information Processing > Membrane transport

## Interactions and regulation (reference wiring, genes placed by orthology)
  Key: -> activation, -| inhibition, => induced expression, =| repressed expression, --- binding, -+- dissociation, ..> indirect effect, -/- lost interaction, ... state change.
  ptsP -> QS306_12985 [ptsH] (phosphorylation)
  QS306_12985 [ptsH] -> nagE; QS306_12990 [manXa] (phosphorylation)
  QS306_12990 [manXa] is linked to D-Mannose 6-phosphate (relation type not given)
  nagE is linked to N-Acetyl-D-glucosamine 6-phosphate (relation type not given)
  ptsP -> ptsP/QS306_12985 [ptsH] (phosphorylation)
  D-Mannose is linked to QS306_12990 [manXa] (relation type not given)
  N-Acetyl-D-glucosamine is linked to nagE (relation type not given)
  Nitrogen is linked to QS306_12700 [ptsN] (relation type not given)

## Genes
  ptsP (QS306_12980): phosphoenolpyruvate--protein phosphotransferase [K08483; EC 2.7.3.9]
  QS306_12985: HPr family phosphocarrier protein [K02784]
  nagE (QS306_12835): N-acetylglucosamine-specific PTS transporter subunit IIBC [K02804; EC 2.7.1.193]
  QS306_12990: PTS sugar transporter subunit IIB [K02793; EC 2.7.1.191]
  ptsP (QS306_12840): phosphoenolpyruvate--protein phosphotransferase [K23993; EC 2.7.3.9, 2.7.1.202]
  QS306_12700: PTS sugar transporter subunit IIA [K02806; EC 2.7.1.-]
